A KEGG organism pathway
Organism: Planococcus maritimus (Prokaryotes > Bacteria > Bacilli > Planococcus)
The steps and any description are KEGG's general ones. This genome's genes are matched to them by orthology.
Only part of this genome's gene assignments is listed here.

[Reaction sequence 1]
Step 1: Chorismate <=> Isochorismate (R01717, EC 5.4.4.2). Catalysed by menaquinone-specific isochorismate synthase: BBI11_06980.
Step 2: Isochorismate => 2-Succinyl-5-enolpyruvyl-6-hydroxy-3-cyclohexene-1-carboxylate. Isochorismate + 2-Oxoglutarate <=> 2-Succinyl-5-enolpyruvyl-6-hydroxy-3-cyclohexene-1-carboxylate + CO2 (R08165, EC 2.2.1.9). Catalysed by 2-succinyl-5-enolpyruvyl-6-hydroxy-3-cyclohexene-1-carboxylate synthase: BBI11_06985.
Step 3: 2-Succinyl-5-enolpyruvyl-6-hydroxy-3-cyclohexene-1-carboxylate => (1R,6R)-6-Hydroxy-2-succinylcyclohexa-2,4-diene-1-carboxylate. 2-Succinyl-5-enolpyruvyl-6-hydroxy-3-cyclohexene-1-carboxylate <=> (1R,6R)-6-Hydroxy-2-succinylcyclohexa-2,4-diene-1-carboxylate + Pyruvate (R08166, EC 4.2.99.20). Catalysed by 2-succinyl-6-hydroxy-2,4-cyclohexadiene-1-carboxylate synthase: BBI11_06990.
Step 4: (1R,6R)-6-Hydroxy-2-succinylcyclohexa-2,4-diene-1-carboxylate => 2-Succinylbenzoate. 2-Succinylbenzoate + H2O <=> (1R,6R)-6-Hydroxy-2-succinylcyclohexa-2,4-diene-1-carboxylate (R04031, EC 4.2.1.113). Catalysed by o-succinylbenzoate synthase: BBI11_07005.
Step 5: 2-Succinylbenzoate => 2-Succinylbenzoyl-CoA. ATP + 2-Succinylbenzoate + CoA <=> AMP + Diphosphate + 2-Succinylbenzoyl-CoA (R04030, EC 6.2.1.26). Catalysed by o-succinylbenzoate---CoA ligase: BBI11_07000.
Step 6: 2-Succinylbenzoyl-CoA <=> 1,4-Dihydroxy-2-naphthoyl-CoA. 2-Succinylbenzoyl-CoA <=> 1,4-Dihydroxy-2-naphthoyl-CoA + H2O (R07263, EC 4.1.3.36). Catalysed by naphthoate synthase: BBI11_06995.
Step 7: 1,4-Dihydroxy-2-naphthoyl-CoA => 1,4-Dihydroxy-2-naphthoate. 1,4-Dihydroxy-2-naphthoyl-CoA + H2O <=> 1,4-Dihydroxy-2-naphthoate + CoA (R07262, EC 3.1.2.28). Catalysed by 1,4-dihydroxy-2-naphthoyl-CoA hydrolase: BBI11_02475.
Step 8: 1,4-Dihydroxy-2-naphthoate + all-trans-Polyprenyl diphosphate => Demethylmenaquinol. all-trans-Polyprenyl diphosphate + 1,4-Dihydroxy-2-naphthoate <=> Demethylmenaquinol + Diphosphate + CO2 (R10757, EC 2.5.1.74). Catalysed by 1,4-dihydroxy-2-naphthoate polyprenyltransferase: BBI11_06975.
Step 9: Demethylmenaquinol => Menaquinol. Demethylmenaquinol + S-Adenosyl-L-methionine <=> Menaquinol + S-Adenosyl-L-homocysteine (R09736, EC 2.1.1.163). Catalysed by demethylmenaquinone methyltransferase / 2-methoxy-6-polyprenyl-1,4-benzoquinol methylase: BBI11_10180.

[Further reactions]
2-Methoxy-6-all-trans-polyprenyl-1,4-benzoquinol => 5-Methoxy-2-methyl-3-(all-trans-polyprenyl)benzene-1,4-diol. S-Adenosyl-L-methionine + 2-Methoxy-6-all-trans-polyprenyl-1,4-benzoquinol <=> S-Adenosyl-L-homocysteine + 5-Methoxy-2-methyl-3-(all-trans-polyprenyl)benzene-1,4-diol (R09737, EC 2.1.1.201). Catalysed by demethylmenaquinone methyltransferase / 2-methoxy-6-polyprenyl-1,4-benzoquinol methylase: BBI11_10180.
Phylloquinone => Phylloquinol. Phylloquinone + NADH + H+ <=> Phylloquinol + NAD+ (R03816, EC 1.6.5.2). Catalysed by NAD(P)H dehydrogenase (quinone): BBI11_03140; NAD(P)H dehydrogenase (quinone): BBI11_04325, BBI11_15895.
Menaquinone => Menaquinol. Menaquinone + H+ + NADH <=> Menaquinol + NAD+ (R02964, EC 1.6.5.2). Catalysed by NAD(P)H dehydrogenase (quinone): BBI11_03140; NAD(P)H dehydrogenase (quinone): BBI11_04325, BBI11_15895.
2-Polyprenyl-6-methoxy-1,4-benzoquinone + S-Adenosyl-L-methionine <=> 2-Polyprenyl-3-methyl-6-methoxy-1,4-benzoquinone + S-Adenosyl-L-homocysteine (R08774). Catalysed by demethylmenaquinone methyltransferase / 2-methoxy-6-polyprenyl-1,4-benzoquinol methylase: BBI11_10180.

The pathway described above: Ubiquinone and other terpenoid-quinone biosynthesis - Planococcus maritimus
KEGG pathway pmat00130
Class: Metabolism > Metabolism of cofactors and vitamins

[Modules complete in this genome]
Menaquinone biosynthesis, chorismate (+ polyprenyl-PP) => menaquinol (M00116)
